Protein sumoylation in Dimargaris cristalligena

Class: Protein modification. Proteins placed by automatic annotation (unreviewed entries).

Other members. Genes: BJ085DRAFT_33007 (A0A4P9ZT50), BJ085DRAFT_39288 (A0A4P9ZT84)
